One subsystem of Gut microbiome atlas model msp_0563, a genome-scale metabolic model of unclassified Lachnospiraceae (metagenomic species pangenome msp_0563): 6 reactions.
The model file names no subsystems; reactions are grouped by the subsystem or pathway that their identifiers have in BiGG, VMH, KEGG or MetaCyc, so a group may be only a fragment of its pathway.

1. Isocitrate:NADP+ oxidoreductase (decarboxylating), EC 1.1.1.42
   NADP + Isocitrate → NADPH + CO2 + 2-Oxoglutarate  (cytosol)

2. Glutathione:hydrogen-peroxide oxidoreductase, EC 1.11.1.9
   H2O2 + 2 GSH → 2 H2O + Oxidized glutathione  (cytosol)

3. glutathione hydralase (periplasmic), EC 2.3.2.2, 3.4.11.4
   H2O + GSH ⇌ L-Glutamate + Cys-Gly  (cytosol)

4. L-Glutamate:L-cysteine gamma-ligase (ADP-forming), EC 6.3.2.2
   ATP + L-Glutamate + L-Cysteine → ADP + Phosphate + H+ + gamma-Glutamylcysteine  (cytosol)

5. membrane alanyl aminopeptidase, EC 3.4.11.2, 3.4.11.1, 3.4.11.23, 3.4.13.3
   H2O + Cys-Gly ⇌ Glycine + L-Cysteine  (cytosol)

6. S-adenosylmethioninamine:cadaverine 3-aminopropyltransferase, EC 2.5.1.16
   S-Adenosylmethioninamine + Cadaverine → H+ + 5-Methylthioadenosine + Aminopropylcadaverine  (cytosol)

Subsystem: Glutathione metabolism